# Photosynthesis > photophosphorylation > photosystem II > PS-II complex > component PsbTn

Organism: Musa acuminata
Source: MapMan bin assignment (PLAZA 5.0)

Genes assigned to this bin (4):
Ma03_g30930, Ma04_g11080, Ma04_g06900, Ma04_g13870

Identifier: 1.1.1.2.10
Parent bin: Photosynthesis > photophosphorylation > photosystem II > PS-II complex
